Organism: Stella humosa ATCC 43930, genome GCF_006738645.1 (Alphaproteobacteria); 10 of 21 orthologous groups of one pathway present.

- TufA, Translation elongation factor EF-Tu, a GTPase (COG0050): STVA_RS04145 (WP_142235648.1, 396 aa)
- Pth, Peptidyl-tRNA hydrolase (COG0193; EC 3.1.1.29): STVA_RS23635 (WP_123692695.1, 203 aa)
- PrfA, Protein chain release factor RF1 (COG0216): STVA_RS06680 (WP_245978286.1, 361 aa)
- Efp, Translation elongation factor P (EF-P)/translation initiation factor 5A (eIF-5A) (COG0231): STVA_RS24705 (WP_123691039.1, 188 aa)
- Tsf, Translation elongation factor EF-Ts (COG0264): STVA_RS13225 (WP_123688398.1, 307 aa)
- InfC, Translation initiation factor IF-3 (COG0290): STVA_RS00480 (WP_123690049.1, 196 aa)
- FusA, Translation elongation factor EF-G, a GTPase (COG0480): STVA_RS04205 (WP_142235649.1, 691 aa), STVA_RS20780 (WP_123691684.1, 679 aa)
- InfB, Translation initiation factor IF-2, a GTPase (COG0532): STVA_RS22230 (WP_123692205.1, 857 aa)
- PrfB, Protein chain release factor PrfB (COG1186): STVA_RS19780 (WP_123695760.1, 371 aa), STVA_RS22880 (WP_123692431.1, 141 aa)
- PrfC, Peptide chain release factor RF-3 (COG4108): STVA_RS21795 (WP_123692046.1, 531 aa)
Not found in this genome: SUI1 (COG0023), InfA (COG0361), SUI2 (COG1093), GCD2 (COG1184), eRF1 (COG1503), GCD7 (COG1601), TIF6 (COG1976), EFB1 (COG2092), SelB (COG3276), TEF1 (COG5256), GCD11 (COG5257)

Pathway or system: Translation factors.
